Lysine degradation in Desulfatibacillum alkenivorans (strain AK-01)
Subsystem of Path2Models BMID000000140925, a genome-scale metabolic model of Desulfatibacillum alkenivorans (strain AK-01). It holds 11 reactions and 67 genes.
The model assigns no subsystems; reactions are grouped by the KEGG pathway of their KEGG reaction, so a group may be only a fragment of its pathway. Arrows are two-way because the pipeline did not curate directions.

- H2O + crotonoyl-CoA(4-) <-> (S)-3-hydroxybutanoyl-CoA(4-) in the intracellular. (S)-3-Hydroxybutanoyl-CoA hydro-lyase (EC 4.2.1.-, 4.2.1.116, 4.2.1.17, 4.2.1.55), encoded by Dalk_2472 or Dalk_4693 or Dalk_4096 or MetaCyc_GHP2_59_MONOMER or MetaCyc_GHP2_124_MONOMER or MetaCyc_GHP2_150_MONOMER or MetaCyc_GHP2_777_MONOMER or MetaCyc_GHP2_784_MONOMER or MetaCyc_GHP2_815_MONOMER or MetaCyc_GHP2_878_MONOMER or MetaCyc_GHP2_962_MONOMER or MetaCyc_GHP2_1038_MONOMER or MetaCyc_GHP2_1302_MONOMER or MetaCyc_GHP2_1304_MONOMER or MetaCyc_GHP2_1731_MONOMER or MetaCyc_GHP2_1752_MONOMER or MetaCyc_GHP2_1755_MONOMER or MetaCyc_GHP2_2073_MONOMER or MetaCyc_GHP2_2087_MONOMER or MetaCyc_GHP2_2090_MONOMER or MetaCyc_GHP2_2095_MONOMER or MetaCyc_GHP2_2177_MONOMER or MetaCyc_GHP2_2216_MONOMER or MetaCyc_GHP2_2498_MONOMER or MetaCyc_GHP2_2667_MONOMER or MetaCyc_GHP2_2722_MONOMER or MetaCyc_GHP2_3202_MONOMER or MetaCyc_GHP2_3254_MONOMER or MetaCyc_GHP2_3382_MONOMER or MetaCyc_GHP2_3389_MONOMER or MetaCyc_GHP2_3400_MONOMER or MetaCyc_GHP2_3526_MONOMER or MetaCyc_GHP2_3817_MONOMER or MetaCyc_GHP2_3824_MONOMER or MetaCyc_GHP2_3843_MONOMER or MetaCyc_GHP2_4146_MONOMER or MetaCyc_GHP2_4755_MONOMER or MetaCyc_GHP2_5316_MONOMER.
- H(+) + NADH(2-) + acetoacetyl-CoA(4-) <-> (S)-3-hydroxybutanoyl-CoA(4-) + NAD(+) in the intracellular. (S)-3-Hydroxybutanoyl-CoA:NAD+ oxidoreductase (EC 1.1.1.157, 1.1.1.211, 1.1.1.35), encoded by Dalk_3659 or Dalk_0054 or Dalk_2639 or Dalk_3097 or Dalk_3869.
- H2O + L-saccharopine + NAD(+) <-> H(+) + NADH(2-) + 2-oxoglutarate + L-lysinium(1+) in the intracellular. N6-(L-1,3-Dicarboxypropyl)-L-lysine:NAD+ oxidoreductase (L-lysine-forming) (EC 1.5.1.7), encoded by Dalk_4658.
- H2O + L-saccharopine + NADP(+) <-> H(+) + 2-oxoglutarate + NADPH + L-lysinium(1+) in the intracellular. N6-(L-1,3-Dicarboxypropyl)-L-lysine:NADP+ oxidoreductase (L-lysine-forming) (EC 1.5.1.7, 1.5.1.8), encoded by Dalk_4658.
- L-lysinium(1+) <-> (3S)-3,6-diammoniohexanoate in the intracellular. L-Lysine 2,3-aminomutase (EC 5.4.3.2), encoded by Dalk_2594 or Dalk_3854 or MetaCyc_GHP2_2620_MONOMER or MetaCyc_GHP2_3903_MONOMER.
- (3S)-3,6-diammoniohexanoate <-> (3S,5S)-3,5-diammoniohexanoate in the intracellular. (3S)-3,6-Diaminohexanoate 5,6-aminomutase (EC 5.4.3.3), no gene assigned.
- H(+) + NADH(2-) + NH4(+) + (5S)-5-amino-3-oxohexanoic acid zwitterion <-> (3S,5S)-3,5-diammoniohexanoate + H2O + NAD(+) in the intracellular. L-erythro-3,5-diaminohexanoate:NAD+ oxidoreductase (deaminating) (EC 1.4.1.11, 1.4.1.-), no gene assigned.
- H(+) + NADH(2-) + crotonoyl-CoA(4-) <-> butanoyl-CoA + NAD(+) in the intracellular. Butanoyl-CoA:(acceptor) 2,3-oxidoreductase (EC 1.3.1.44, 1.3.8.1, 1.3.99.2), encoded by Dalk_1296 or Dalk_2322 or Dalk_2546 or Dalk_3591.
- H2O + L-saccharopine + NAD(+) <-> H(+) + NADH(2-) + allysine zwitterion + L-glutamate in the intracellular. N6-(L-1,3-Dicarboxypropyl)-L-lysine:NAD+ oxidoreductase (EC 1.5.1.9), encoded by MetaCyc_GHP2_3401_MONOMER or MetaCyc_GHP2_4581_MONOMER or MetaCyc_GHP2_4720_MONOMER.
- CoA + acetoacetyl-CoA(4-) <-> 2 acetyl-CoA(4-) in the intracellular. Acetyl-CoA:acetyl-CoA C-acetyltransferase (EC 2.3.1.16, 2.3.1.9), encoded by Dalk_0056 or Dalk_0104 or Dalk_0492 or Dalk_3190 or Dalk_3344 or Dalk_3345 or Dalk_3346 or Dalk_3619 or Dalk_3863 or Dalk_4045 or Dalk_4048 or Dalk_4943.
- NH4(+) + crotonoyl-CoA(4-) <-> L-3-aminobutanoyl-CoA(3-) in the intracellular. L-3-Aminobutyryl-CoA ammonia-lyase (EC 4.3.1.14), no gene assigned.

Genes: Dalk_3659, Dalk_0054, Dalk_2639, Dalk_3097, Dalk_3869, Dalk_2472, Dalk_4693, Dalk_4096, MetaCyc_GHP2_59_MONOMER, MetaCyc_GHP2_124_MONOMER, MetaCyc_GHP2_150_MONOMER, MetaCyc_GHP2_777_MONOMER, MetaCyc_GHP2_784_MONOMER, MetaCyc_GHP2_815_MONOMER, MetaCyc_GHP2_878_MONOMER, MetaCyc_GHP2_962_MONOMER, MetaCyc_GHP2_1038_MONOMER, MetaCyc_GHP2_1302_MONOMER, MetaCyc_GHP2_1304_MONOMER, MetaCyc_GHP2_1731_MONOMER, MetaCyc_GHP2_1752_MONOMER, MetaCyc_GHP2_1755_MONOMER, MetaCyc_GHP2_2073_MONOMER, MetaCyc_GHP2_2087_MONOMER, MetaCyc_GHP2_2090_MONOMER, MetaCyc_GHP2_2095_MONOMER, MetaCyc_GHP2_2177_MONOMER, MetaCyc_GHP2_2216_MONOMER, MetaCyc_GHP2_2498_MONOMER, MetaCyc_GHP2_2667_MONOMER, MetaCyc_GHP2_2722_MONOMER, MetaCyc_GHP2_3202_MONOMER, MetaCyc_GHP2_3254_MONOMER, MetaCyc_GHP2_3382_MONOMER, MetaCyc_GHP2_3389_MONOMER, MetaCyc_GHP2_3400_MONOMER, MetaCyc_GHP2_3526_MONOMER, MetaCyc_GHP2_3817_MONOMER, MetaCyc_GHP2_3824_MONOMER, MetaCyc_GHP2_3843_MONOMER, MetaCyc_GHP2_4146_MONOMER, MetaCyc_GHP2_4755_MONOMER, MetaCyc_GHP2_5316_MONOMER, Dalk_0056, Dalk_0104, Dalk_0492, Dalk_3190, Dalk_3344, Dalk_3345, Dalk_3346, Dalk_3619, Dalk_3863, Dalk_4045, Dalk_4048, Dalk_4943, Dalk_4658, Dalk_2594, Dalk_3854, MetaCyc_GHP2_2620_MONOMER, MetaCyc_GHP2_3903_MONOMER, Dalk_1296, Dalk_2322, Dalk_2546, Dalk_3591, MetaCyc_GHP2_3401_MONOMER, MetaCyc_GHP2_4581_MONOMER, MetaCyc_GHP2_4720_MONOMER